Pyridoxal 5'-phosphate salvage in Nostoc minutum NIES-26

Class: Cofactor metabolism. Proteins placed by automatic annotation (unreviewed entries).

Sub-pathway: pyridoxal 5'-phosphate from pyridoxine 5'-phosphate
Step 1 of 1: pyridoxal 5'-phosphate synthase (EC 1.4.3.5). Genes: pdxH (A6770_08915, A0A367RZQ5)
  pyridoxine 5'-phosphate + O2 = pyridoxal 5'-phosphate + H2O2 [RHEA:15149]
  pyridoxamine 5'-phosphate + O2 + H2O = pyridoxal 5'-phosphate + H2O2 + NH4(+) [RHEA:15817]
